Clusters of the STRING functional association network
Organism: Corynebacterium efficiens

Mostly uncharacterized, incl. Dihydrofolate reductase activity, and Response to antibiotic: BAC17237.1 (Conserved hypothetical protein); gene:10740880 (FAD_binding_3 domain-containing protein); gene:10742087 (NAD(P)-bd_dom domain-containing protein); BAC18477.1 (Hypothetical protein); gene:10742089 (UPF0237 protein CE1668); BAC18479.1 (Conserved hypothetical protein); gene:10742091 (Putative cation-transporting P-type ATPase); BAC18481.1 (Conserved hypothetical protein); gene:10742093 (UPF0337 protein CE1672); BAC18483.1 (Conserved hypothetical protein); gene:10742095 (RibD_C domain-containing protein); gene:10742465 (Putative ABC transporter ATP-binding protein); BAC18848.1 (Putative ABC transporter permease protein); gene:10743207 (annotation not available); BAC19570.1 (Conserved hypothetical protein); gene:10743209 (Putative transport protein); BAC19625.1 (Conserved hypothetical protein); BAC19627.1 (Hypothetical protein); gene:10743316 (Uncharacterized protein); BAC19677.1 (Hypothetical protein); gene:10743324 (Putative ABC transporter ATP-binding protein); BAC19685.1 (Putative membrane protein); gene:10743326 (Putative iron-sulfur protein)
Mixed, incl. Dihydrofolate reductase activity, and CsbD-like: BAC17237.1 (Conserved hypothetical protein); gene:10740880 (FAD_binding_3 domain-containing protein); gene:10742087 (NAD(P)-bd_dom domain-containing protein); BAC18477.1 (Hypothetical protein); gene:10742089 (UPF0237 protein CE1668); BAC18479.1 (Conserved hypothetical protein); gene:10742091 (Putative cation-transporting P-type ATPase); BAC18481.1 (Conserved hypothetical protein); gene:10742093 (UPF0337 protein CE1672); BAC18483.1 (Conserved hypothetical protein); gene:10742095 (RibD_C domain-containing protein)
Mixed, incl. Dihydrofolate reductase activity, and CsbD-like: BAC17237.1 (Conserved hypothetical protein); gene:10740880 (FAD_binding_3 domain-containing protein); BAC18481.1 (Conserved hypothetical protein); gene:10742093 (UPF0337 protein CE1672); BAC18483.1 (Conserved hypothetical protein); gene:10742095 (RibD_C domain-containing protein)
Mixed, incl. NAD(P)H-binding , and Phospholipase_D-nuclease N-terminal: gene:10742087 (NAD(P)-bd_dom domain-containing protein); BAC18477.1 (Hypothetical protein); gene:10742089 (UPF0237 protein CE1668); BAC18479.1 (Conserved hypothetical protein); gene:10742091 (Putative cation-transporting P-type ATPase)
Rieske [2Fe-2S] domain, and Response to antibiotic: gene:10742465 (Putative ABC transporter ATP-binding protein); BAC18848.1 (Putative ABC transporter permease protein); gene:10743324 (Putative ABC transporter ATP-binding protein); BAC19685.1 (Putative membrane protein); gene:10743326 (Putative iron-sulfur protein)
Mixed, incl. ATP-grasp fold, subdomain 1: BAC16876.1 (Hypothetical protein); gene:10740457 (Uncharacterized protein); BAC16878.1 (Hypothetical protein); gene:10740459 (Putative ribosomal protein S6 modification protein); BAC18854.1 (Hypothetical protein)
Transposase activity, and ATP cone domain: BAC17187.1 (Putative transposase); BAC17201.1 (Conserved hypothetical protein); gene:10740908 (Putative transposase); BAC17317.1 (Putative transposase); gene:10740910 (annotation not available); BAC17319.1 (Putative transposase); gene:10740912 (DEDD_Tnp_IS110 domain-containing protein); BAC17321.1 (Putative transposase); gene:10740914 (Putative DNA-binding protein); BAC17725.1 (Putative transposase); BAC17910.1 (Hypothetical protein); gene:10741509 (Putative ABC transporter ATP-binding protein); BAC18101.1 (Insertion element conserved hypothetical protein); gene:10741821 (Putative transposase); BAC18308.1 (Putative transposase); gene:10742083 (Uncharacterized protein); BAC18475.1 (Putative transposase); nrdR (Transcriptional repressor NrdR); BAC18631.1 (Putative transposase); gene:10742250 (Uncharacterized protein); BAC18754.1 (Putative transposase); gene:10742373 (annotation not available); gene:10742721 (annotation not available)
Transposase sub-family, and Transposase activity: BAC17187.1 (Putative transposase); BAC17201.1 (Conserved hypothetical protein); gene:10740908 (Putative transposase); BAC17317.1 (Putative transposase); gene:10740910 (annotation not available); BAC17319.1 (Putative transposase); gene:10740912 (DEDD_Tnp_IS110 domain-containing protein); BAC17321.1 (Putative transposase); gene:10740914 (Putative DNA-binding protein); BAC17725.1 (Putative transposase); BAC17910.1 (Hypothetical protein); gene:10741509 (Putative ABC transporter ATP-binding protein); BAC18101.1 (Insertion element conserved hypothetical protein); gene:10741821 (Putative transposase); BAC18308.1 (Putative transposase); gene:10742083 (Uncharacterized protein); BAC18475.1 (Putative transposase); gene:10742721 (annotation not available)
Mixed, incl. Transposase sub-family, and Transposase, IS111A/IS1328/IS1533, N-terminal: gene:10740908 (Putative transposase); BAC17317.1 (Putative transposase); gene:10740910 (annotation not available); BAC17319.1 (Putative transposase); gene:10740912 (DEDD_Tnp_IS110 domain-containing protein); BAC17321.1 (Putative transposase); gene:10740914 (Putative DNA-binding protein); BAC17725.1 (Putative transposase); BAC18101.1 (Insertion element conserved hypothetical protein); gene:10741821 (Putative transposase); BAC18308.1 (Putative transposase); gene:10742083 (Uncharacterized protein); BAC18475.1 (Putative transposase)
Transposase sub-family, and Transposase, IS111A/IS1328/IS1533, N-terminal: gene:10740908 (Putative transposase); BAC17317.1 (Putative transposase); gene:10740910 (annotation not available); gene:10740912 (DEDD_Tnp_IS110 domain-containing protein); BAC17725.1 (Putative transposase); BAC18101.1 (Insertion element conserved hypothetical protein); gene:10741821 (Putative transposase); BAC18308.1 (Putative transposase)
Mixed, incl. RmlC-like cupin domain superfamily, and tRNA (guanine) methyltransferase activity: BAC18764.1 (Hypothetical protein); gene:10742383 (Uncharacterized protein); trmD (Putative tRNA (guanine-N1)-methyltransferase); rimM (Ribosome maturation factor RimM); BAC18768.1 (Hypothetical protein); gene:10742387 (Uncharacterized protein)
Mixed, incl. Cyclase activity, and DDE transposase sub-family: BAC17187.1 (Putative transposase); BAC17201.1 (Conserved hypothetical protein); BAC17910.1 (Hypothetical protein); gene:10741509 (Putative ABC transporter ATP-binding protein); gene:10742721 (annotation not available)
Mixed, incl. Nickel cation binding, and Periplasmic binding protein-like I: gene:10740407 (Putative transcription regulator); BAC16829.1 (Putative lipoprotein); gene:10740409 (Putative ABC transporter permease protein); BAC16831.1 (Putative sugar transport ATP-binding protein); gene:10740411 (Uncharacterized protein); gene:10740413 (Uncharacterized protein); BAC16835.1 (Conserved hypothetical protein); gene:10740415 (Putative regulatory protein); BAC16905.1 (Putative transcription regulator); gene:10741395 (Putative benzyl alcohol dehydrogenase); BAC17800.1 (Putative benzyl alcohol dehydrogenase); gene:10741397 (Uncharacterized protein); prfC (Putative peptide chain release factor); ureA (Urease gamma subunit); ureB (Urease beta subunit); ureC (Urease alpha subunit); ureE (Urease accessory protein UreE); ureF (Urease accessory protein UreF); ureG (Urease accessory protein UreG); ureD (Urease accessory protein UreD); gene:10741406 (Putative ABC transporter substrate-binding protein); BAC17811.1 (Putative ABC transporter permease protein); BAC17813.1 (Putative ABC transporter permease protein); gene:10741410 (Putative ABC transporter ATP-binding protein); BAC17815.1 (Putative ABC transporter ATP-binding protein); aspA (Aspartate ammonia-lyase); gene:10742055 (Uncharacterized protein); gene:10742057 (Uncharacterized protein); bacA (Putative membrane protein BacA); gene:10742060 (Putative oxidoreductase); gene:10742467 (Putative L-asparaginase); ltsA (LtsA protein); gene:10742789 (Uncharacterized protein); BAC19166.1 (Conserved hypothetical protein); gene:10742791 (Putative L-asparaginase); BAC19168.1 (Conserved hypothetical protein); gene:10742793 (Asparagine synthetase domain-containing protein); BAC19170.1 (Putative carboxylase); larC (Pyridinium-3,5-bisthiocarboxylic acid mononucleotide nickel insertion ); BAC19172.1 (Putative anaerobic ribonucleoside-triphosphate reductase activating pr); gene:10742797 (Putative anaerobic ribonucleoside-triphosphate reductase); BAC19174.1 (Hypothetical protein); gene:10742811 (Uncharacterized protein); gene:10742813 (Putative transcription regulator); uxaC (Putative uronate isomerase); gene:10742815 (Putative oxidoreductase); BAC19189.1 (Putative beta-glucuronidase); gene:10742817 (Putative beta-glucuronidase); BAC19191.1 (Putative glucuronide carrier protein); gene:10742819 (Putative glucuronide carrier protein); BAC19527.1 (Conserved hypothetical protein); gene:10743166 (Uncharacterized protein); BAC19607.1 (Hypothetical protein); gene:10743247 (Uncharacterized protein); BAC19609.1 (Conserved hypothetical protein); gene:10743249 (GFO_IDH_MocA domain-containing protein)
Mixed, incl. Nickel cation binding, and Periplasmic binding protein-like I: gene:10740407 (Putative transcription regulator); BAC16829.1 (Putative lipoprotein); gene:10740409 (Putative ABC transporter permease protein); BAC16831.1 (Putative sugar transport ATP-binding protein); gene:10740411 (Uncharacterized protein); gene:10740413 (Uncharacterized protein); BAC16835.1 (Conserved hypothetical protein); gene:10740415 (Putative regulatory protein); BAC16905.1 (Putative transcription regulator); gene:10741395 (Putative benzyl alcohol dehydrogenase); BAC17800.1 (Putative benzyl alcohol dehydrogenase); gene:10741397 (Uncharacterized protein); prfC (Putative peptide chain release factor); ureA (Urease gamma subunit); ureB (Urease beta subunit); ureC (Urease alpha subunit); ureE (Urease accessory protein UreE); ureF (Urease accessory protein UreF); ureG (Urease accessory protein UreG); ureD (Urease accessory protein UreD); gene:10741406 (Putative ABC transporter substrate-binding protein); BAC17811.1 (Putative ABC transporter permease protein); BAC17813.1 (Putative ABC transporter permease protein); gene:10741410 (Putative ABC transporter ATP-binding protein); BAC17815.1 (Putative ABC transporter ATP-binding protein); gene:10742811 (Uncharacterized protein); gene:10742813 (Putative transcription regulator); uxaC (Putative uronate isomerase); gene:10742815 (Putative oxidoreductase); BAC19189.1 (Putative beta-glucuronidase); gene:10742817 (Putative beta-glucuronidase); BAC19191.1 (Putative glucuronide carrier protein); gene:10742819 (Putative glucuronide carrier protein); BAC19607.1 (Hypothetical protein); gene:10743247 (Uncharacterized protein); BAC19609.1 (Conserved hypothetical protein); gene:10743249 (GFO_IDH_MocA domain-containing protein)
Mixed, incl. Pentose and glucuronate interconversions, and Periplasmic binding protein-like I: gene:10740407 (Putative transcription regulator); BAC16829.1 (Putative lipoprotein); gene:10740409 (Putative ABC transporter permease protein); BAC16831.1 (Putative sugar transport ATP-binding protein); gene:10740411 (Uncharacterized protein); gene:10740413 (Uncharacterized protein); BAC16835.1 (Conserved hypothetical protein); BAC16905.1 (Putative transcription regulator); gene:10742811 (Uncharacterized protein); gene:10742813 (Putative transcription regulator); uxaC (Putative uronate isomerase); gene:10742815 (Putative oxidoreductase); BAC19189.1 (Putative beta-glucuronidase); gene:10742817 (Putative beta-glucuronidase); BAC19191.1 (Putative glucuronide carrier protein); gene:10742819 (Putative glucuronide carrier protein)
Transcriptional regulator LacI/GalR-like, sensor domain, and Sugar transport: gene:10740407 (Putative transcription regulator); BAC16829.1 (Putative lipoprotein); gene:10740409 (Putative ABC transporter permease protein); BAC16831.1 (Putative sugar transport ATP-binding protein); gene:10742813 (Putative transcription regulator)
Lactose permease-like, and Beta-galactosidase complex: uxaC (Putative uronate isomerase); gene:10742815 (Putative oxidoreductase); BAC19189.1 (Putative beta-glucuronidase); gene:10742817 (Putative beta-glucuronidase); BAC19191.1 (Putative glucuronide carrier protein); gene:10742819 (Putative glucuronide carrier protein)
Mixed, incl. Nickel cation binding, and Branched-chain amino acid transport: gene:10740415 (Putative regulatory protein); prfC (Putative peptide chain release factor); ureA (Urease gamma subunit); ureB (Urease beta subunit); ureC (Urease alpha subunit); ureE (Urease accessory protein UreE); ureF (Urease accessory protein UreF); ureG (Urease accessory protein UreG); ureD (Urease accessory protein UreD); gene:10741406 (Putative ABC transporter substrate-binding protein); BAC17811.1 (Putative ABC transporter permease protein); BAC17813.1 (Putative ABC transporter permease protein); gene:10741410 (Putative ABC transporter ATP-binding protein); BAC17815.1 (Putative ABC transporter ATP-binding protein)
Nickel cation binding: ureA (Urease gamma subunit); ureB (Urease beta subunit); ureC (Urease alpha subunit); ureE (Urease accessory protein UreE); ureF (Urease accessory protein UreF); ureG (Urease accessory protein UreG); ureD (Urease accessory protein UreD)
Branched-chain amino acid transport, and ABC transporter, permease: gene:10741406 (Putative ABC transporter substrate-binding protein); BAC17811.1 (Putative ABC transporter permease protein); BAC17813.1 (Putative ABC transporter permease protein); gene:10741410 (Putative ABC transporter ATP-binding protein); BAC17815.1 (Putative ABC transporter ATP-binding protein)
Mixed, incl. Asparagine metabolic process, and Peptidoglycan biosynthesis: aspA (Aspartate ammonia-lyase); gene:10742055 (Uncharacterized protein); gene:10742057 (Uncharacterized protein); bacA (Putative membrane protein BacA); gene:10742060 (Putative oxidoreductase); gene:10742467 (Putative L-asparaginase); ltsA (LtsA protein); gene:10742789 (Uncharacterized protein); BAC19166.1 (Conserved hypothetical protein); gene:10742791 (Putative L-asparaginase); BAC19168.1 (Conserved hypothetical protein); gene:10742793 (Asparagine synthetase domain-containing protein); BAC19170.1 (Putative carboxylase); larC (Pyridinium-3,5-bisthiocarboxylic acid mononucleotide nickel insertion ); BAC19172.1 (Putative anaerobic ribonucleoside-triphosphate reductase activating pr); gene:10742797 (Putative anaerobic ribonucleoside-triphosphate reductase); BAC19174.1 (Hypothetical protein); BAC19527.1 (Conserved hypothetical protein); gene:10743166 (Uncharacterized protein)
Mixed, incl. Asparagine metabolic process, and PurE domain: aspA (Aspartate ammonia-lyase); gene:10742467 (Putative L-asparaginase); ltsA (LtsA protein); gene:10742789 (Uncharacterized protein); BAC19166.1 (Conserved hypothetical protein); gene:10742791 (Putative L-asparaginase); BAC19168.1 (Conserved hypothetical protein); gene:10742793 (Asparagine synthetase domain-containing protein); BAC19170.1 (Putative carboxylase); larC (Pyridinium-3,5-bisthiocarboxylic acid mononucleotide nickel insertion ); BAC19172.1 (Putative anaerobic ribonucleoside-triphosphate reductase activating pr); gene:10742797 (Putative anaerobic ribonucleoside-triphosphate reductase); BAC19174.1 (Hypothetical protein)
Mixed, incl. PurE domain, and Asparagine synthase: gene:10742789 (Uncharacterized protein); BAC19166.1 (Conserved hypothetical protein); BAC19168.1 (Conserved hypothetical protein); gene:10742793 (Asparagine synthetase domain-containing protein); BAC19170.1 (Putative carboxylase); larC (Pyridinium-3,5-bisthiocarboxylic acid mononucleotide nickel insertion )
Mixed, incl. Acid phosphatase homologues, and Undecaprenyl-diphosphatase activity: gene:10742055 (Uncharacterized protein); gene:10742057 (Uncharacterized protein); bacA (Putative membrane protein BacA); gene:10742060 (Putative oxidoreductase); BAC19527.1 (Conserved hypothetical protein); gene:10743166 (Uncharacterized protein)
Mixed, incl. FecCD transport family, and Periplasmic binding protein: gene:10740890 (Uncharacterized protein); gene:10740892 (Putative ABC transporter ATP-binding protein); BAC17301.1 (Conserved hypothetical protein); gene:10740894 (Uncharacterized protein); gene:10740898 (Uncharacterized protein); BAC17309.1 (Hypothetical protein); BAC17491.1 (Hypothetical protein); gene:10741085 (FAD-binding FR-type domain-containing protein); BAC17494.1 (Putative iron transporter ATP-binding protein); gene:10741087 (Putative iron transport membrane protein); BAC17496.1 (Putative iron transport membrane protein); gene:10741089 (Putative lipoprotein); BAC17498.1 (Putative transport protein); BAC17500.1 (Conserved hypothetical protein); BAC17502.1 (Conserved hypothetical protein); gene:10741095 (Membrane-bound iron(III) dicitrate transport protein); BAC17504.1 (Putative ferrichrome ABC transporter permease protein); gene:10741097 (Uncharacterized protein); trpS (Putative tryptophanyl-tRNA synthetase); gene:10741099 (Uncharacterized protein); BAC17508.1 (Hypothetical protein); gene:10741285 (Putative iron transport protein); BAC17692.1 (Putative iron ABC transporter permease protein); gene:10741287 (Putative iron ABC transporter permease protein); BAC17694.1 (Putative iron ABC transporter ATP-binding protein); ripA (Conserved hypothetical protein); BAC18156.1 (Conserved hypothetical protein); BAC18821.1 (Putative iron ABC transporter ATP-binding protein); gene:10742440 (Putative iron ABC transporter permease protein); BAC18823.1 (Putative iron ABC transporter substrate-binding protein); gene:10743123 (Putative ABC transporter ATP-binding protein); BAC19486.1 (Conserved hypothetical protein); gene:10743125 (Putative ABC transporter permease protein)
Mixed, incl. FecCD transport family, and Periplasmic binding protein: BAC17491.1 (Hypothetical protein); gene:10741085 (FAD-binding FR-type domain-containing protein); BAC17494.1 (Putative iron transporter ATP-binding protein); gene:10741087 (Putative iron transport membrane protein); BAC17496.1 (Putative iron transport membrane protein); gene:10741089 (Putative lipoprotein); BAC17498.1 (Putative transport protein); BAC17500.1 (Conserved hypothetical protein); BAC17502.1 (Conserved hypothetical protein); gene:10741095 (Membrane-bound iron(III) dicitrate transport protein); BAC17504.1 (Putative ferrichrome ABC transporter permease protein); gene:10741285 (Putative iron transport protein); BAC17692.1 (Putative iron ABC transporter permease protein); gene:10741287 (Putative iron ABC transporter permease protein); BAC17694.1 (Putative iron ABC transporter ATP-binding protein); ripA (Conserved hypothetical protein); BAC18156.1 (Conserved hypothetical protein); BAC18821.1 (Putative iron ABC transporter ATP-binding protein); gene:10742440 (Putative iron ABC transporter permease protein); BAC18823.1 (Putative iron ABC transporter substrate-binding protein); gene:10743123 (Putative ABC transporter ATP-binding protein); BAC19486.1 (Conserved hypothetical protein); gene:10743125 (Putative ABC transporter permease protein)
Mixed, incl. FecCD transport family, and Periplasmic binding protein: BAC17491.1 (Hypothetical protein); gene:10741085 (FAD-binding FR-type domain-containing protein); BAC17494.1 (Putative iron transporter ATP-binding protein); gene:10741087 (Putative iron transport membrane protein); BAC17496.1 (Putative iron transport membrane protein); gene:10741089 (Putative lipoprotein); BAC17498.1 (Putative transport protein); BAC17500.1 (Conserved hypothetical protein); BAC17502.1 (Conserved hypothetical protein); gene:10741095 (Membrane-bound iron(III) dicitrate transport protein); BAC17504.1 (Putative ferrichrome ABC transporter permease protein); BAC18821.1 (Putative iron ABC transporter ATP-binding protein); gene:10742440 (Putative iron ABC transporter permease protein); BAC18823.1 (Putative iron ABC transporter substrate-binding protein); gene:10743123 (Putative ABC transporter ATP-binding protein); BAC19486.1 (Conserved hypothetical protein); gene:10743125 (Putative ABC transporter permease protein)
Periplasmic binding protein, and FecCD transport family: BAC17502.1 (Conserved hypothetical protein); gene:10741095 (Membrane-bound iron(III) dicitrate transport protein); BAC17504.1 (Putative ferrichrome ABC transporter permease protein); BAC18821.1 (Putative iron ABC transporter ATP-binding protein); gene:10742440 (Putative iron ABC transporter permease protein); BAC18823.1 (Putative iron ABC transporter substrate-binding protein)
FecCD transport family, and Siderophore transport: gene:10741085 (FAD-binding FR-type domain-containing protein); BAC17494.1 (Putative iron transporter ATP-binding protein); gene:10741087 (Putative iron transport membrane protein); BAC17496.1 (Putative iron transport membrane protein); gene:10741089 (Putative lipoprotein)
Mixed, incl. DNA glycosylase/AP lyase, zinc finger domain, DNA-binding site, and Type 1 protein exporter: gene:10742399 (Uncharacterized protein); BAC18784.1 (Putative amino acid permease); mutM (Formamidopyrimidine-DNA glycosylase); rnc (Putative ribonuclease III); gene:10742405 (Uncharacterized protein); BAC18788.1 (Conserved hypothetical protein); gene:10742407 (Uncharacterized protein); BAC18790.1 (Putative ABC transporter ATP-binding protein); gene:10742409 (Putative ABC transporter ATP-binding protein); gene:10743284 (Putative DNA-formamidopyrimidine glycosylase)
FecCD transport family, and Iron ion transport: gene:10741285 (Putative iron transport protein); BAC17692.1 (Putative iron ABC transporter permease protein); gene:10741287 (Putative iron ABC transporter permease protein); BAC17694.1 (Putative iron ABC transporter ATP-binding protein); ripA (Conserved hypothetical protein); BAC18156.1 (Conserved hypothetical protein)
Mixed, incl. Flavin containing amine oxidoreductase, and ABC transporter: gene:10740890 (Uncharacterized protein); gene:10740892 (Putative ABC transporter ATP-binding protein); BAC17301.1 (Conserved hypothetical protein); gene:10740894 (Uncharacterized protein); gene:10740898 (Uncharacterized protein); BAC17309.1 (Hypothetical protein)
Mixed, incl. Neutral amino acid transport, and mRNA processing: gene:10742399 (Uncharacterized protein); BAC18784.1 (Putative amino acid permease); rnc (Putative ribonuclease III); gene:10742405 (Uncharacterized protein); BAC18788.1 (Conserved hypothetical protein)
Mixed, incl. P-type ATPase, subfamily IB, and DDE transposase sub-family: gene:10740389 (Uncharacterized protein); gene:10740395 (Uncharacterized protein); BAC16819.1 (Putative transcription regulator); gene:10740397 (Putative cation-transporting ATPase); BAC16837.1 (Conserved hypothetical protein); BAC16886.1 (Hypothetical protein); gene:10740467 (Putative copper-transporting ATPase); gene:10740498 (Uncharacterized protein); BAC16919.1 (Hypothetical protein); gene:10740500 (TnpC protein); BAC16921.1 (Hypothetical protein); gene:10740650 (Transposase); BAC17065.1 (Transposase); gene:10740652 (Transposase); BAC17090.1 (Hypothetical protein); gene:10740678 (Putative copper-transporting ATPase); BAC17092.1 (Hypothetical protein); whiB (Transcriptional regulator WhiB); BAC17094.1 (Conserved hypothetical protein); gene:10740682 (YjgF_endoribonc domain-containing protein); BAC17096.1 (Hypothetical protein); BAC17215.1 (Hypothetical protein); gene:10740804 (Uncharacterized protein); BAC17217.1 (Putative cation-transporting ATPase); gene:10740806 (Uncharacterized protein); BAC17219.1 (Hypothetical protein); gene:10741319 (MFS domain-containing protein); BAC18024.1 (Hypothetical protein); gene:10741623 (Uncharacterized protein); gene:10741740 (Uncharacterized protein); BAC18748.1 (Putative coenzyme PQQ synthesis protein); gene:10742367 (Putative transcriptional accessory protein); BAC18750.1 (Putative cation-transporting P-type ATPase); gene:10742369 (Uncharacterized protein); BAC18752.1 (Hypothetical protein); BAC19488.1 (Putative mercury resistance operon regulator MerR); BAC19623.1 (Conserved hypothetical protein)
Mixed, incl. P-type ATPase, subfamily IB, and Cellular ketone metabolic process: BAC16886.1 (Hypothetical protein); gene:10740467 (Putative copper-transporting ATPase); BAC17090.1 (Hypothetical protein); gene:10740678 (Putative copper-transporting ATPase); BAC17092.1 (Hypothetical protein); whiB (Transcriptional regulator WhiB); BAC17094.1 (Conserved hypothetical protein); gene:10740682 (YjgF_endoribonc domain-containing protein); BAC17096.1 (Hypothetical protein); BAC17215.1 (Hypothetical protein); gene:10740804 (Uncharacterized protein); BAC17217.1 (Putative cation-transporting ATPase); gene:10740806 (Uncharacterized protein); BAC17219.1 (Hypothetical protein); BAC18748.1 (Putative coenzyme PQQ synthesis protein); gene:10742367 (Putative transcriptional accessory protein); BAC18750.1 (Putative cation-transporting P-type ATPase); gene:10742369 (Uncharacterized protein); BAC18752.1 (Hypothetical protein); BAC19623.1 (Conserved hypothetical protein)
